Organism: Nippostrongylus brasiliensis. Proteins placed by automatic annotation (unreviewed entries).

Other members. Genes: NBR_LOCUS6553 (A0A0N4XUX8), NBR_LOCUS15746 (A0A0N4YG30), NBR_LOCUS20971 (A0A0N4YUP8), NBR_LOCUS18287 (A0A158R3H1)

Pathway: phosphatidylethanolamine biosynthesis (phospholipid metabolism) in Nippostrongylus brasiliensis.
